A KEGG organism pathway
Organism: Capnocytophaga leadbetteri (Prokaryotes > Bacteria > Bacteroidota > Capnocytophaga)
Derived from the reference map by orthology, which does not show that the pathway is active here.

Reactions:
[Dihydrolipoyllysine-residue succinyltransferase] S-glutaryldihydrolipoyllysine => Glutaryl-CoA. Glutaryl-CoA + Enzyme N6-(dihydrolipoyl)lysine <=> CoA + [Dihydrolipoyllysine-residue succinyltransferase] S-glutaryldihydrolipoyllysine (R02571, EC 2.3.1.61). Catalysed by 2-oxoglutarate dehydrogenase E2 component (dihydrolipoamide succinyltransferase): CGC53_02650, CGC53_08620.
Enzyme N6-(dihydrolipoyl)lysine => Enzyme N6-(lipoyl)lysine. Enzyme N6-(dihydrolipoyl)lysine + NAD+ <=> Enzyme N6-(lipoyl)lysine + NADH + H+ (R07618, EC 1.8.1.4). Catalysed by dihydrolipoyl dehydrogenase: lpdA (CGC53_01995), lpdA (CGC53_10930).

Compounds on the reference map, across all species:
Acetyl-CoA; 2-Oxoglutarate; Glycine; Succinate; L-Lysine; Thiamin diphosphate; Butanoyl-CoA; Acetoacetate; 2-Oxoadipate; Acetoacetyl-CoA; L-Pipecolate; 5-Aminopentanoate; N6-(L-1,3-Dicarboxypropyl)-L-lysine; (S)-2,3,4,5-Tetrahydropyridine-2-carboxylate; Carnitine; Glutarate; Glutaryl-CoA; D-Lysine; Crotonoyl-CoA; L-2-Aminoadipate; 5-Aminopentanamide; (R)-2-Hydroxyglutarate; (3S)-3,6-Diaminohexanoate; (S)-3-Hydroxybutanoyl-CoA; 4-Trimethylammoniobutanal; 4-Trimethylammoniobutanoate; (3S,5S)-3,5-Diaminohexanoate; Procollagen 5-hydroxy-L-lysine; (3S)-3-Hydroxy-N6,N6,N6-trimethyl-L-lysine; Cadaverine; Protein lysine; N6-Acetyl-L-lysine; 5-Acetamidopentanoate; (S)-2-Hydroxyglutarate; 6-Amino-2-oxohexanoate; 5-Oxopentanoate; 5-Phosphooxy-L-lysine; (S)-5-Amino-3-oxohexanoic acid; N6,N6,N6-Trimethyl-L-lysine; D-Lysopine; L-2-Aminoadipate 6-semialdehyde; Delta1-Piperideine-2-carboxylate; 5-(D-Galactosyloxy)-L-lysine-procollagen; (2R,5S)-2,5-Diaminohexanoate; L-3-Aminobutyryl-CoA; Protein N6-methyl-L-lysine; Protein N6,N6-dimethyl-L-lysine; Protein N6,N6,N6-trimethyl-L-lysine; 6-Acetamido-2-oxohexanoate; 2-Amino-5-oxohexanoate; [Dihydrolipoyllysine-residue succinyltransferase] S-glutaryldihydrolipoyllysine; 5-Aminopentanal; Enzyme N6-(lipoyl)lysine; Enzyme N6-(dihydrolipoyl)lysine; L-Hydroxylysine; 4-Carboxy-1-hydroxybutyryl-ThPP

Name of this pathway: Lysine degradation - Capnocytophaga leadbetteri
KEGG pathway clk00310
Class: Metabolism > Amino acid metabolism

Related pathways:
Citrate cycle (TCA cycle); Lysine biosynthesis; Biotin metabolism
